Cellular respiration > oxidative phosphorylation > NADH dehydrogenase complex > non-core modules > alpha subcomplex > component NDUFA9
Prasinoderma coloniale, MapMan bin assignment (PLAZA 5.0)

Identifier: 2.4.1.4.1.8
Parent bin: Cellular respiration > oxidative phosphorylation > NADH dehydrogenase complex > non-core modules > alpha subcomplex

Genes assigned to this bin (1):
- PRCOL_00005891
